Pathway: Novobiocin biosynthesis - Streptomyces auratus
KEGG pathway sauh00401
Organism: Streptomyces auratus (Prokaryotes > Bacteria > Actinomycetota > Streptomyces)
Derived from the reference map by orthology, which does not show that the pathway is active here.
Class: Metabolism > Biosynthesis of other secondary metabolites

[Reactions]
L-Tyrosine <=> 3-(4-Hydroxyphenyl)pyruvate. L-Tyrosine + 2-Oxoglutarate <=> 3-(4-Hydroxyphenyl)pyruvate + L-Glutamate (R00734, EC 2.6.1.1, 2.6.1.9). Catalysed by aspartate aminotransferase: SU9_014905; histidinol-phosphate aminotransferase: SU9_007315, SU9_008155, hisC (SU9_017520), SU9_031595.
Prephenate => 3-(4-Hydroxyphenyl)pyruvate. Prephenate + NAD+ <=> 3-(4-Hydroxyphenyl)pyruvate + CO2 + NADH + H+ (R01728, EC 1.3.1.12). Catalysed by prephenate dehydrogenase: SU9_002100, SU9_006710.
